# WNT1
Organism: Macaca mulatta

Receptors in cell-cell communication lists:
- FZD1: listed by ConnectomeDB2025; inferred from the human pair; PMID 21752258
- FZD10: listed by ConnectomeDB2025; inferred from the human pair; PMID 24599775
- FZD2: listed by ConnectomeDB2025; inferred from the human pair; PMID 28733458
- FZD3: listed by ConnectomeDB2025; inferred from the human pair; PMID 16116452
- FZD4: listed by ConnectomeDB2025; inferred from the human pair; PMID 28733458
- FZD5: listed by ConnectomeDB2025; inferred from the human pair; PMID 28733458
- FZD6: listed by ConnectomeDB2025; inferred from the human pair; PMID 24873871
- FZD7: listed by ConnectomeDB2025; inferred from the human pair; PMID 28733458
- FZD8: listed by ConnectomeDB2025; inferred from the human pair; PMID 28733458
- LRP5: listed by ConnectomeDB2025; inferred from the human pair; PMID 11336703, 33545636
- LRP6: listed by ConnectomeDB2025; inferred from the human pair; PMID 11029007, 20713706, 33545636
- ROR2: listed by ConnectomeDB2025; inferred from the human pair; PMID 15388793
- RYK: listed by ConnectomeDB2025; inferred from the human pair; PMID 15454084, 16116452